AMP biosynthesis via salvage pathway in Melghiribacillus thermohalophilus

Class: Purine metabolism. Proteins placed by automatic annotation (unreviewed entries).

Sub-pathway: AMP from ADP
Step 1 of 1: adenylate kinase (EC 2.7.4.3). Genes: adk (EDD68_11157, A0A4R3MZ20)
  AMP + ATP = 2 ADP [RHEA:12973]

Sub-pathway: AMP from adenine
Step 1 of 1: adenine phosphoribosyltransferase (EC 2.4.2.7). Genes: apt (EDD68_101464, A0A4R3NDT7)
  AMP + diphosphate = 5-phospho-alpha-D-ribose 1-diphosphate + adenine [RHEA:16609]
